MapMan bin: Multi-process regulation > phosphatidylinositol and inositol phosphate system > degradation > 5-phosphatase activities > type-I inositol-polyphosphate 5-phosphatase
Species: Anthoceros agrestis
Database: MapMan bin assignment (PLAZA 5.0)
Identifier: 27.5.2.4.1
Parent bin: Multi-process regulation > phosphatidylinositol and inositol phosphate system > degradation > 5-phosphatase activities

Genes assigned to this bin (1):
- AagrBONN_evm.TU.Sc2ySwM_368.1303
